TRNA-queuosine biosynthesis in Kushneria phyllosphaerae

Class: tRNA modification. Proteins placed by automatic annotation (unreviewed entries).

Member: preQ1 synthase (EC 1.7.1.13). Genes: queF (KSP9073_02606, A0A2R8CNU3)
  7-aminomethyl-7-carbaguanine + 2 NADP(+) = 7-cyano-7-carbaguanine + 2 NADPH + 3 H(+) [RHEA:13409]
Member: tRNA-guanosine(34) preQ1 transglycosylase (EC 2.4.2.29). Genes: tgt (KSP9073_03449, A0A2R8CR55)
  7-aminomethyl-7-carbaguanine + guanosine(34) in tRNA = 7-aminomethyl-7-carbaguanosine(34) in tRNA + guanine [RHEA:24104]
Member: S-adenosylmethionine:tRNA ribosyltransferase-isomerase (EC 2.4.99.17). Genes: queA (KSP9073_03450, A0A2R8CR86)
  7-aminomethyl-7-carbaguanosine(34) in tRNA + S-adenosyl-L-methionine = epoxyqueuosine(34) in tRNA + adenine + L-methionine + 2 H(+) [RHEA:32155]
Member: epoxyqueuosine reductase (EC 1.17.99.6). Genes: queG (KSP9073_02535, A0A2R8CNM7)
  epoxyqueuosine(34) in tRNA + AH2 = queuosine(34) in tRNA + A + H2O [RHEA:32159]
